A KEGG organism pathway
Organism: Anopheles albimanus (Eukaryotes > Animals > Insects > Diptera)
Genes are placed on KEGG's reference pathway by orthology. The organism may not use every step.

## Genes
118465635: ATP-binding cassette sub-family A member 3-like isoform X1 [K05643]
118465636: ATP-binding cassette sub-family A member 3-like [K05643]
118466177: ATP-binding cassette sub-family A member 3-like [K05643]
118466683: ATP-binding cassette sub-family A member 3-like isoform X1 [K05643]
Eato (118458621): phospholipid-transporting ATPase ABCA1-like [K05643]
118467770: LOW QUALITY PROTEIN: uncharacterized protein LOC118467770 [K05643]
118466478: mitochondrial potassium channel ATP-binding subunit-like [K05655]
118461022: ATP-binding cassette sub-family B member 10, mitochondrial-like [K05657]
Mdr49 (118465598): multidrug resistance protein homolog 49-like [K05658; EC 7.6.2.2]
Hmt-1 (118456972): ATP-binding cassette sub-family B member 6, mitochondrial-like [K05661]
ABCB7 (118467471): ATP-binding cassette sub-family B member 7, mitochondrial-like isoform X1 [K05662]
118457430: multidrug resistance-associated protein 1-like isoform X1 [K05665; EC 7.6.2.3]
118457431: multidrug resistance-associated protein 1-like [K05665; EC 7.6.2.3]
118458307: canalicular multispecific organic anion transporter 2-like [K05665; EC 7.6.2.3]
MRP (118461892): multidrug resistance-associated protein 1-like [K05665; EC 7.6.2.3]
118457118: multidrug resistance-associated protein 4-like [K05673]
118467629: probable multidrug resistance-associated protein lethal(2)03659 [K05673]
118468857: multidrug resistance-associated protein 4-like [K05673]
118467603: multidrug resistance-associated protein 7-like [K05674]
ABCD (118456418): ATP-binding cassette sub-family D member-like [K05676; EC 7.6.2.4]
Pmp70 (118462622): ATP-binding cassette sub-family D member 3-like [K05677; EC 7.6.2.4]
118466792: ATP-binding cassette sub-family G member 1-like isoform X1 [K05679]
118466817: ATP-binding cassette sub-family G member 1-like [K05679]
118467269: ATP-binding cassette sub-family G member 4-like [K05679]
118468128: ATP-binding cassette sub-family G member 1-like [K05679]
118459447: ATP-binding cassette sub-family G member 1-like [K05679]
118468940: ATP-binding cassette sub-family G member 1-like isoform X1 [K05679]
118461845: ABC transporter G family member 6-like [K05679]
118459888: ATP-binding cassette sub-family G member 1-like isoform X1 [K05679]
118466781: ATP-binding cassette sub-family G member 4-like isoform X1 [K05680]
118466807: ATP-binding cassette sub-family G member 4-like [K05680]
118461834: ATP-binding cassette sub-family G member 4-like [K05680]
118461835: ATP-binding cassette sub-family G member 4-like [K05680]
118461837: ATP-binding cassette sub-family G member 4-like [K05680]
118456277: ATP-binding cassette sub-family G member 5-like [K05683]
118456276: ATP-binding cassette sub-family G member 5-like [K05684]

This pathway is ABC transporters - Anopheles albimanus.
KEGG pathway aali02010
Class: Environmental Information Processing > Membrane transport

The ATP-binding cassette (ABC) transporters form one of the largest known protein families, and are widespread in bacteria, archaea, and eukaryotes. They couple ATP hydrolysis to active transport of a wide variety of substrates such as ions, sugars, lipids, sterols, peptides, proteins, and drugs. The structure of a prokaryotic ABC transporter usually consists of three components; typically two integral membrane proteins each having six transmembrane segments, two peripheral proteins that bind and hydrolyze ATP, and a periplasmic (or lipoprotein) substrate-binding protein. Many of the genes for the three components form operons as in fact observed in many bacterial and archaeal genomes. On the other hand, in a typical eukaryotic ABC transporter, the membrane spanning protein and the ATP-binding protein are fused, forming a multi-domain protein with the membrane-spanning domain (MSD) and the nucleotide-binding domain (NBD).
